Synthesis and degradation of ketone bodies in Schizophyllum commune (strain H4-8 / FGSC 9210)
Subsystem of Path2Models BMID000000140610, a genome-scale metabolic model of Schizophyllum commune (strain H4-8 / FGSC 9210). It holds 4 reactions and 4 genes.
The model assigns no subsystems; reactions are grouped by the KEGG pathway of their KEGG reaction, so a group may be only a fragment of its pathway. Arrows are two-way because the pipeline did not curate directions.

1. succinyl-CoA:acetoacetate CoA-transferase, EC 2.8.3.5
   acetoacetate + succinyl-CoA(5-) <-> acetoacetyl-CoA(4-) + succinate(2-)  (intracellular)
   Genes: SCHCODRAFT_02607549

2. Acetyl-CoA:acetyl-CoA C-acetyltransferase, EC 2.3.1.16, 2.3.1.9
   CoA + acetoacetyl-CoA(4-) <-> 2 acetyl-CoA(4-)  (intracellular)
   Genes: SCHCODRAFT_02622653

3. acetyl-CoA:acetoacetyl-CoA C-acetyltransferase (thioester-hydrolysing, carboxymethyl-forming), EC 2.3.3.10, 4.1.3.5
   H(+) + CoA + (3S)-3-hydroxy-3-methylglutaryl-CoA(5-) <-> acetoacetyl-CoA(4-) + H2O + acetyl-CoA(4-)  (intracellular)
   Genes: SCHCODRAFT_02619655

4. (S)-3-hydroxy-3-methylglutaryl-CoA acetoacetate-lyase (acetyl-CoA-forming), EC 4.1.3.4
   acetoacetate + acetyl-CoA(4-) <-> (3S)-3-hydroxy-3-methylglutaryl-CoA(5-)  (intracellular)
   Genes: SCHCODRAFT_02689521